Folate transport and metabolism - Sturnira hondurensis
KEGG pathway shon04981
Organism: Sturnira hondurensis (Eukaryotes > Animals > Mammals > Chiroptera)
Projected from a reference pathway through KEGG orthologs, so not all of it need apply to this organism.
Class: Organismal Systems > Digestive system

Genes:
  DHFR (118977515): dihydrofolate reductase [K00287; EC 1.5.1.3]
  MTHFD1 (118976948): C-1-tetrahydrofolate synthase, cytoplasmic isoform X1 [K00288; EC 1.5.1.5, 3.5.4.9, 6.3.4.3]
  BHMT (118977292): betaine--homocysteine S-methyltransferase 1 [K00544; EC 2.1.1.5]
  BHMT2 (118977293): S-methylmethionine--homocysteine S-methyltransferase BHMT2 [K00547; EC 2.1.1.10]
  MTR (118980685): methionine synthase isoform X1 [K00548; EC 2.1.1.13]
  TYMS (118976851): thymidylate synthase [K00560; EC 2.1.1.45]
  SHMT2 (118975922): serine hydroxymethyltransferase, mitochondrial [K00600; EC 2.1.2.1]
  SHMT1 (119002709): serine hydroxymethyltransferase, cytosolic isoform X1 [K00600; EC 2.1.2.1]
  FPGS (118980341): folylpolyglutamate synthase [K01930; EC 6.3.2.17]
  MTHFS (118991884): 5-formyltetrahydrofolate cyclo-ligase [K01934; EC 6.3.3.2]
  118978343: solute carrier organic anion transporter family member 1B3-like isoform X1 [K05043]
  ABCC1 (119001997): multidrug resistance-associated protein 1 [K05665; EC 7.6.2.3]
  ABCC2 (118999528): canalicular multispecific organic anion transporter 1 [K05666]
  ABCC3 (118994239): canalicular multispecific organic anion transporter 2 isoform X1 [K05667]
  ABCC5 (118974254): multidrug resistance-associated protein 5 isoform X1 [K05668]
  ABCC4 (118994797): multidrug resistance-associated protein 4 [K05673]
  ABCG2 (118987065): broad substrate specificity ATP-binding cassette transporter ABCG2 isoform X1 [K05681]
  SLC22A6 (118991638): solute carrier family 22 member 6 [K08203]
  SLC22A8 (118991639): solute carrier family 22 member 8 isoform X1 [K08205]
  119002622: folate receptor beta-like [K13649]
  119002635: folate receptor alpha-like isoform X1 [K13649]
  119002636: folate receptor beta-like [K13649]
  119002649: folate receptor alpha-like [K13649]
  SLCO2B1 (118981599): solute carrier organic anion transporter family member 2B1 isoform X1 [K14352]
  FOLH1B (118984760): glutamate carboxypeptidase 2 isoform X1 [K14592; EC 3.4.17.21]
  SLC19A1 (119000248): reduced folate transporter isoform X1 [K14609]
  SLC46A1 (119003550): proton-coupled folate transporter [K14613]
  MTHFR (118986343): methylenetetrahydrofolate reductase (NADPH) [K25004; EC 1.5.1.53]
